Organism: Gandjariella thermophila. Proteins placed by automatic annotation (unreviewed entries).

Other members. Genes: pup (GTS_02180, A0A4D4IW55), psmB (GTS_02170, A0A4D4IZQ2), pafA (GTS_02150, A0A4D4J0H6), psmA (GTS_02160, A0A4D4J3N0)

Pathway: proteasomal Pup-dependent pathway (protein degradation) in Gandjariella thermophila.
